EMBL GEMs Marichromatium purpuratum 984: PHAs Metabolism
Organism: Marichromatium purpuratum 984
10 reactions and 1 gene.
The model file names no subsystems; reactions are grouped by the subsystem or pathway that their identifiers have in BiGG, VMH, KEGG or MetaCyc, so a group may be only a fragment of its pathway.

1. 3 Hydroxyacyl ACPCoA Transacylase (3HAACOAT100)
   (R)-3-Hydroxydecanoyl-[acyl-carrier protein] + CoA ⇌ Acyl carrier protein + (R)-Hydroxydecanoyl-CoA  (cytosol)

2. 3 Hydroxyacyl ACPCoA Transacylase (3HAACOAT120)
   (R)-3-Hydroxydodecanoyl-[acyl-carrier protein] + CoA ⇌ Acyl carrier protein + (R)-3-Hydroxydodecanoyl-CoA  (cytosol)

3. 3 Hydroxyacyl ACPCoA Transacylase (3HAACOAT140)
   (R)-3-Hydroxytetradecanoyl-[acyl-carrier protein] + CoA ⇌ Acyl carrier protein + (R)-3-hydroxytetradecanoyl-coa  (cytosol)

4. 3 Hydroxyacyl ACPCoA Transacylase (3HAACOAT60)
   (R)-3-Hydroxyhexanoyl-[acyl-carrier protein] + CoA ⇌ Acyl carrier protein + (R)-Hydroxyhexanoyl-CoA  (cytosol)

5. 3 Hydroxyacyl ACPCoA Transacylase (3HAACOAT80)
   (R)-3-Hydroxyoctanoyl-[acyl-carrier protein] + CoA ⇌ Acyl carrier protein + (R)-Hydroxyoctanoyl-CoA  (cytosol)

6. 3R  3 Hydroxyacyl CoANADP oxidoreductase (RHACOAR80), EC 1.1.1.36
   3-Oxooctanoyl-CoA + H+ + NADPH ⇌ NADP+ + (R)-Hydroxyoctanoyl-CoA  (cytosol)
   Genes: WP_005223712.1

7. 3R  3 Hydroxyacyl CoANADP oxidoreductase (RHACOAR60), EC 1.1.1.36
   3-Oxohexanoyl-CoA + H+ + NADPH ⇌ NADP+ + (R)-Hydroxyhexanoyl-CoA  (cytosol)
   Genes: WP_005223712.1

8. 3R  3 Hydroxyacyl CoANADP oxidoreductase (RHACOAR140), EC 1.1.1.36
   3-Oxotetradecanoyl-CoA + H+ + NADPH ⇌ NADP+ + (R)-3-hydroxytetradecanoyl-coa  (cytosol)
   Genes: WP_005223712.1

9. R  Hydroxyacyl CoANADP oxidoreductase (RHACOAR120)
   3-Oxododecanoyl-CoA + H+ + NADPH ⇌ NADP+ + (R)-3-Hydroxydodecanoyl-CoA  (cytosol)
   Genes: WP_005223712.1

10. 3R  3 Hydroxyacyl CoANADP oxidoreductase (RHACOAR100), EC 1.1.1.36
   3-Oxodecanoyl-CoA + H+ + NADPH ⇌ NADP+ + (R)-Hydroxydecanoyl-CoA  (cytosol)
   Genes: WP_005223712.1